Pathway: Sulfur metabolism - Planococcus maritimus
KEGG pathway pmat00920
Organism: Planococcus maritimus (Prokaryotes > Bacteria > Bacilli > Planococcus)
Derived from the reference map by orthology, which does not show that the pathway is active here.
Only part of this genome's gene assignments is listed here.
Class: Metabolism > Energy metabolism

Cysteine biosynthesis, serine => cysteine (module M00021, complete in this genome)
1. L-Serine => O-Acetyl-L-serine. L-Serine + Acetyl-CoA <=> O-Acetyl-L-serine + CoA (R00586, EC 2.3.1.30). Catalysed by serine O-acetyltransferase: BBI11_01385.
2. O-Acetyl-L-serine + Hydrogen sulfide => L-Cysteine. O-Acetyl-L-serine + Hydrogen sulfide <=> L-Cysteine + Acetate (R00897, EC 2.5.1.47). Catalysed by cysteine synthase: BBI11_01225, BBI11_05245.

Further reactions
- O-Succinyl-L-homoserine + Hydrogen sulfide => Succinate + L-Homocysteine. O-Succinyl-L-homoserine + Hydrogen sulfide <=> L-Homocysteine + Succinate (R01288, EC 2.5.1.48). Catalysed by cystathionine gamma-synthase: BBI11_05390, BBI11_11825, BBI11_12270.
- L-Homocysteine => Hydrogen sulfide. L-Homocysteine + H2O <=> Hydrogen sulfide + Ammonia + 2-Oxobutanoate (R01283, EC 4.4.1.2). Catalysed by cystathionine gamma-lyase / homocysteine desulfhydrase: BBI11_14200.
- Thiosulfate => Sulfite. Thiosulfate + Cyanide ion <=> Sulfite + Thiocyanate (R01931, EC 2.8.1.1). Catalysed by thiosulfate/3-mercaptopyruvate sulfurtransferase: BBI11_04765, BBI11_09955.
- L-Homoserine => O-Succinyl-L-homoserine. Succinyl-CoA + L-Homoserine <=> CoA + O-Succinyl-L-homoserine (R01777, EC 2.3.1.46). Catalysed by homoserine O-acetyltransferase/O-succinyltransferase: BBI11_14445.
- Alkanesulfonate => Sulfite. Alkanesulfonate + Reduced FMN + Oxygen <=> Aldehyde + FMN + Sulfite + H2O (R07210, EC 1.14.14.5). Catalysed by FMN reductase: BBI11_14235.
- Methanesulfonic acid => Sulfite. Methanesulfonic acid + Reduced FMN + Oxygen <=> FMN + Sulfite + H2O + Formaldehyde (R10206, EC 1.14.14.34, 1.14.14.5). Catalysed by FMN reductase: BBI11_14235.

Modules complete in this genome
- Cysteine biosynthesis, serine => cysteine (M00021)
